Pathway: Toluene degradation - Phreatobacter stygius
KEGG pathway pstg00623
Organism: Phreatobacter stygius (Prokaryotes > Bacteria > Alphaproteobacteria > Phreatobacter)
Projected from a reference pathway through KEGG orthologs, so not all of it need apply to this organism.
Class: Metabolism > Xenobiotics biodegradation and metabolism

## Reactions
3-Cresol => 2,3-Dihydroxytoluene. 3-Cresol + Oxygen + NADPH + H+ <=> 2,3-Dihydroxytoluene + NADP+ + H2O (R03566, EC 1.14.13.7). Catalysed by phenol 2-monooxygenase (NADPH): E8M01_27575.
4-Methylcatechol => 3-Methyl-cis,cis-hexadienedioate. 4-Methylcatechol + Oxygen <=> 3-Methyl-cis,cis-hexadienedioate (R05299, EC 1.13.11.1). Catalysed by catechol 1,2-dioxygenase: E8M01_10135.
3-Chloro-2-methyldienelactone => 3-Chloro-2-methylmaleylacetate. 3-Chloro-2-methyldienelactone + H2O <=> 3-Chloro-2-methylmaleylacetate (R09220, EC 3.1.1.45). Catalysed by carboxymethylenebutenolidase: E8M01_23765.
2-Chloro-5-methyl-cis-dienelactone => 2-Chloro-5-methylmaleylacetate. 2-Chloro-5-methyl-cis-dienelactone + H2O <=> 2-Chloro-5-methylmaleylacetate (R09222, EC 3.1.1.45). Catalysed by carboxymethylenebutenolidase: E8M01_23765.
2-Chloro-5-methylmaleylacetate => 5-Methylmaleylacetate. 2-Chloro-5-methylmaleylacetate + NADH + H+ <=> 5-Methylmaleylacetate + NAD+ + Hydrochloric acid (R09223, EC 1.3.1.32). Catalysed by maleylacetate reductase: E8M01_14510.
5-Methylmaleylacetate => 2-Methyl-3-oxoadipate. 5-Methylmaleylacetate + NADH + H+ <=> 2-Methyl-3-oxoadipate + NAD+ (R09224, EC 1.3.1.32). Catalysed by maleylacetate reductase: E8M01_14510.
